Organism: Legionella busanensis. Proteins placed by automatic annotation (unreviewed entries).

Sub-pathway: sulfite from sulfate
Step 2 of 3: adenylyl-sulfate kinase (EC 2.7.1.25). Genes: sat (NCTC13316_02599, A0A378JMA5)
  adenosine 5'-phosphosulfate + ATP = 3'-phosphoadenylyl sulfate + ADP + H(+) [RHEA:24152]

Pathway: hydrogen sulfide biosynthesis (sulfur metabolism) in Legionella busanensis.
